Aromatic Compound degradation in Bartonella rochalimae ATCC BAA 1498
Subsystem of EMBL GEMs Bartonella rochalimae ATCC BAA 1498, a genome-scale metabolic model of Bartonella rochalimae ATCC BAA 1498. It holds 7 reactions.
The model file names no subsystems; reactions are grouped by the subsystem or pathway that their identifiers have in BiGG, VMH, KEGG or MetaCyc, so a group may be only a fragment of its pathway.

reaction | equation | compartment | EC | gene rule | PMID
BZSCD: Benzylsuccinyl-CoA dehydrogenase | FADH2 + E-Phenylitaconyl-CoA → FAD + Benzylsuccinyl-CoA | cytosol | - | - | -
BZSCT: Benzylsuccinate CoA-transferase | Succinyl-CoA + Benzylsuccinate ⇌ Succinate + Benzylsuccinyl-CoA | cytosol | 2.8.3.15 | - | -
SUCBZT1: Succinyl:benzoate CoA transferase | 4 H+ + Succinyl-CoA + Benzoate ⇌ Succinate + Benzoyl-CoA | cytosol | - | - | -
BSCT: Benzoylsuccinyl-CoA thiolase | CoA + 4 H+ + O-Succinylbenzoyl-CoA ⇌ Succinyl-CoA + Benzoyl-CoA | cytosol | - | - | -
BZSS: Benzylsuccinate synthase | Fumarate + Toluene ⇌ Benzylsuccinate | cytosol | 4.1.99.11 | - | -
PICH: Phenylitaconyl-CoA hydratase | H2O + E-Phenylitaconyl-CoA ⇌ (Hydroxymethylphenyl)succinyl-CoA | cytosol | 4.2.1.- | - | -
HMPSCD: 2-[hydroxy(phenyl)methyl]-succinyl-CoA dehydrogenase | NAD+ + (Hydroxymethylphenyl)succinyl-CoA ⇌ H+ + NADH + O-Succinylbenzoyl-CoA | cytosol | - | - | -